Organism: Motilibacter peucedani. Proteins placed by automatic annotation (unreviewed entries).

Member: beta-ketoacyl-[acyl-carrier-protein] synthase III (EC 2.3.1.180). Genes: fabH (CLV35_2443, A0A420XP29)
  malonyl-[ACP] + acetyl-CoA + H(+) = 3-oxobutanoyl-[ACP] + CO2 + CoA [RHEA:12080]
Member: beta-ketoacyl-[acyl-carrier-protein] synthase I (EC 2.3.1.41); beta-ketoacyl-[acyl-carrier-protein] synthase II (EC 2.3.1.179). Genes: CLV35_2441 (A0A420XP41)
  a fatty acyl-[ACP] + malonyl-[ACP] + H(+) = a 3-oxoacyl-[ACP] + holo-[ACP] + CO2 [RHEA:22836]
  (9Z)-hexadecenoyl-[ACP] + malonyl-[ACP] + H(+) = 3-oxo-(11Z)-octadecenoyl-[ACP] + holo-[ACP] + CO2 [RHEA:55040]
Other members. Genes: acpP (CLV35_2442, A0A420XP46)

Pathway: fatty acid biosynthesis (lipid metabolism) in Motilibacter peucedani.
